Organism: Streptomyces griseus sub griseus NBRC 13350, genome GCF_000010605.1 (Actinomycetota); 3 of 3 orthologous groups of one pathway present.

- ThrB, Homoserine kinase (COG0083; EC 2.7.1.39): SGR_RS10715 (WP_030702744.1, 305 aa)
  L-homoserine + ATP = O-phospho-L-homoserine + ADP + H(+)
- SrkA, Homoserine kinase (COG2334; EC 2.7.1.39): SGR_RS06930 (WP_012378512.1, 288 aa), SGR_RS18630 (WP_003967946.1, 344 aa), SGR_RS23175 (WP_012380765.1, 362 aa), SGR_RS29565 (WP_012381616.1, 307 aa)
  L-homoserine + ATP = O-phospho-L-homoserine + ADP + H(+)
- ThrC, Threonine synthase (COG0498; EC 4.2.3.1): SGR_RS10720 (WP_012379028.1, 356 aa), SGR_RS12115 (WP_042496225.1, 376 aa), SGR_RS15975 (WP_012379741.1, 433 aa)
  O-phospho-L-homoserine + H2O = L-threonine + phosphate

Pathway or system: Threonine biosynthesis.
